MapMan bin: Nutrient uptake > nitrogen assimilation > nitrate uptake system > regulatory factor (NRT3)
Species: Oropetium thomaeum
Database: MapMan bin assignment (PLAZA 5.0)
Identifier: 25.1.2.6
Parent bin: Nutrient uptake > nitrogen assimilation > nitrate uptake system

Genes assigned to this bin (3):
- Ot_Chr1_g02648
- Ot_Chr6_g22720
- Ot_Chr6_g22796
